Serine biosynthesis in Defluviitoga tunisiensis

Genome GCF_000953715.1 (Thermotogota); 2 of 4 orthologous groups present.

- SerA, Phosphoglycerate dehydrogenase (COG0111; EC 1.1.1.95): DTL3_RS02330 (WP_045087353.1, 311 aa), DTL3_RS05770 (WP_045087910.1, 343 aa)
- GlyA, Glycine/serine hydroxymethyltransferase (COG0112; EC 2.1.2.1): DTL3_RS07855 (WP_045088236.1, 423 aa)
Not found in this genome: SerC (COG1932), SerB (COG0560)
